8128 (GEMsforTrophicLevels): genome-scale metabolic model of Oreochromis niloticus
The genome-scale metabolic model of Nile Tilapia

The model has 12549 reactions, 8344 metabolites and 3964 genes. Metabolites by compartment: cytosol 3319, extracellular 1665, mitochondria 949, endoplasmic reticulum 930, peroxisome 508, lysosome 457, Golgi apparatus 336, nucleus 178, inner mitochondria 2.

Subsystems (reactions, genes):
- Transport reactions: 3917, 719
- Exchange/demand reactions: 1648, 0
- Drug metabolism: 530, 95
- Fatty acid oxidation: 523, 81
- Bile acid biosynthesis: 242, 146
- Peptide metabolism: 242, 0
- Formation and hydrolysis of cholesterol esters: 179, 7
- Leukotriene metabolism: 170, 205
- Phenylalanine, tyrosine and tryptophan biosynthesis: 158, 213
- Isolated: 145, 1106
- Xenobiotics metabolism: 143, 111
- Arachidonic acid metabolism: 136, 97
- Carnitine shuttle (endoplasmic reticular): 131, 17
- Sphingolipid metabolism: 125, 199
- Carnitine shuttle (mitochondrial): 112, 15
- Purine metabolism: 109, 165
- Glycerophospholipid metabolism: 105, 125
- Arginine and proline metabolism: 99, 64
- Miscellaneous: 96, 117
- N-glycan metabolism: 92, 68
- Inositol phosphate metabolism: 92, 125
- Nucleotide metabolism: 85, 161
- Steroid metabolism: 85, 97
- Retinol metabolism: 84, 141
- Pyrimidine metabolism: 77, 79
- Tyrosine metabolism: 77, 82
- Glycerolipid metabolism: 76, 70
- Keratan sulfate degradation: 76, 13
- Omega-3 fatty acid metabolism: 75, 65
- Fatty acid biosynthesis: 74, 31
- Prostaglandin biosynthesis: 69, 67
- Glycine, serine and threonine metabolism: 68, 64
- Fatty acid activation (cytosolic): 67, 19
- Estrogen metabolism: 66, 64
- Folate metabolism: 65, 21
- Acyl-CoA hydrolysis: 64, 12
- Cholesterol metabolism: 62, 40
- Omega-6 fatty acid metabolism: 59, 39
- Beta oxidation of even-chain fatty acids (mitochondrial): 59, 12
- Keratan sulfate biosynthesis: 59, 38
- Valine, leucine, and isoleucine metabolism: 58, 83
- Eicosanoid metabolism: 58, 63
- Carnitine shuttle (cytosolic): 57, 5
- Fatty acid activation (endoplasmic reticular): 55, 17
- Vitamin E metabolism: 51, 74
- Beta oxidation of even-chain fatty acids (peroxisomal): 50, 9
- Pool reactions: 49, 21
- Cysteine and methionine metabolism: 47, 67
- Tricarboxylic acid cycle and glyoxylate/dicarboxylate metabolism: 47, 58
- Chondroitin / heparan sulfate biosynthesis: 45, 54
- Chondroitin sulfate degradation: 44, 19
- Lysine metabolism: 42, 51
- Glycolysis / Gluconeogenesis: 39, 81
- Alanine, aspartate and glutamate metabolism: 39, 52
- Amino sugar and nucleotide sugar metabolism: 38, 32
- Beta oxidation of unsaturated fatty acids (n-9) (peroxisomal): 38, 9
- Beta oxidation of odd-chain fatty acids (mitochondrial): 38, 12
- Glycosphingolipid biosynthesis-ganglio series: 37, 50
- Nicotinate and nicotinamide metabolism: 36, 48
- Protein degradation: 35, 29
- Linoleate metabolism: 35, 65
- Androgen metabolism: 34, 34
- Vitamin D metabolism: 34, 8
- Bile acid recycling: 33, 15
- Fatty acid biosynthesis (unsaturated): 32, 18
- Glycosphingolipid biosynthesis-lacto and neolacto series: 31, 36
- Blood group biosynthesis: 31, 24
- Pyruvate metabolism: 30, 53
- Fatty acid biosynthesis (even-chain): 30, 6
- Heparan sulfate degradation: 30, 14
- Fatty acid biosynthesis (odd-chain): 29, 1
- Pentose phosphate pathway: 28, 34
- Glycosylphosphatidylinositol (GPI)-anchor biosynthesis: 28, 25
- Cholesterol biosynthesis 1 (Bloch pathway): 27, 22
- Biopterin metabolism: 27, 10
- Glycosphingolipid metabolism: 25, 111
- Fructose and mannose metabolism: 24, 47
- Starch and sucrose metabolism: 23, 27
- Propanoate metabolism: 23, 51
- Beta oxidation of poly-unsaturated fatty acids (mitochondrial): 22, 11
- Galactose metabolism: 21, 34
- Aminoacyl-tRNA biosynthesis: 21, 21
- Acylglycerides metabolism: 21, 44
- Beta oxidation of phytanic acid (peroxisomal): 21, 29
- Beta oxidation of unsaturated fatty acids (n-9) (mitochondrial): 21, 14
- Porphyrin metabolism: 21, 24
- Metabolism of other amino acids: 20, 29
- Fatty acid elongation (even-chain): 20, 18
- Histidine metabolism: 19, 59
- Tryptophan metabolism: 19, 24
- Beta oxidation of di-unsaturated fatty acids (n-6) (peroxisomal): 19, 11
- Beta oxidation of di-unsaturated fatty acids (n-6) (mitochondrial): 19, 16
- Pantothenate and CoA biosynthesis: 19, 11
- Pentose and glucuronate interconversions: 18, 19
- Protein assembly: 18, 13
- Artificial reactions: 18, 0
- Phosphatidylinositol phosphate metabolism: 18, 24
- Glutathione metabolism: 17, 43
- Beta oxidation of unsaturated fatty acids (n-7) (mitochondrial): 17, 14
- Beta-alanine metabolism: 16, 24
- O-glycan metabolism: 16, 67
- Cholesterol biosynthesis 3 (Kandustch-Russell pathway): 16, 10
- Ether lipid metabolism: 16, 54
- Ascorbate and aldarate metabolism: 16, 15
- Serotonin and melatonin biosynthesis: 16, 64
- Terpenoid backbone biosynthesis: 15, 13
- Biotin metabolism: 14, 9
- Beta oxidation of branched-chain fatty acids (mitochondrial): 13, 10
- Sulfur metabolism: 12, 16
- Fatty acid elongation (odd-chain): 12, 18
- Fatty acid desaturation (even-chain): 12, 3
- Dietary fiber binding: 12, 0
- Vitamin B6 metabolism: 11, 9
- Protein modification: 10, 247
- Oxidative phosphorylation: 10, 99
- ROS detoxification: 10, 4
- Ubiquinone synthesis: 10, 3
- Vitamin A metabolism: 10, 12
- Butanoate metabolism: 9, 17
- Glycosphingolipid biosynthesis-globo series: 9, 27
- Glucocorticoid biosynthesis: 9, 7
- C5-branched dibasic acid metabolism: 8, 3
- Lipoic acid metabolism: 8, 4
- Carnitine shuttle (peroxisomal): 8, 14
- Beta oxidation of unsaturated fatty acids (n-7) (peroxisomal): 8, 9
- Thiamine metabolism: 7, 8
- Riboflavin metabolism: 6, 10
- Phenylalanine metabolism: 6, 5
- Cholesterol biosynthesis 2: 4, 4
- Vitamin B12 metabolism: 4, 2
- Heme synthesis: 4, 2
- CoA synthesis: 4, 2
- Heme degradation: 3, 33
- Fatty acid desaturation (odd-chain): 2, 1
- Alkaloids biosynthesis: 2, 0
- Vitamin C metabolism: 2, 5
- Urea cycle: 2, 1
- Vitamin B2 metabolism: 2, 2
- Hippurate metabolism: 2, 0
- Insect hormone biosynthesis: 2, 0
- Beta oxidation of odd-chain fatty acids (peroxisomal): 1, 0
- CoA catabolism: 1, 0
- Triacylglycerol synthesis: 1, 0
- Reactions with no subsystem: 1, 0
- Caffeine metabolism: 1, 0
- Geraniol degradation: 1, 0

Biomass reaction biomass_components: alanine [cytosol] + arginine [cytosol] + asparagine [cytosol] + aspartate [cytosol] + cholesterol [cytosol] + cholesterol-ester pool [endoplasmic reticulum] + CL pool [cytosol] + cysteine [cytosol] + DNA [nucleus] + DNA-5-methylcytosine [nucleus] + glutamate [cytosol] + glutamine [cytosol] + glycine [cytosol] + histidine [cytosol] + isoleucine [cytosol] + leucine [cytosol] + lipid droplet [cytosol] + lysine [cytosol] + methionine [cytosol] + phenylalanine [cytosol] + phosphatidate-LD-TAG pool [cytosol] + PI pool [cytosol] + proline [cytosol] + RNA [cytosol] + serine [cytosol] + SM pool [cytosol] + threonine [cytosol] + tryptophan [cytosol] + tyrosine [cytosol] + valine [cytosol] + glycogen [cytosol] + cofactors and vitamins [cytosol] => biomass [cytosol]

Biomass reaction Generic Human Biomass Reaction: 0.505626 alanine [cytosol] + 0.35926 arginine [cytosol] + 0.279425 asparagine [cytosol] + 0.352607 aspartate [cytosol] + 20.7045 ATP [cytosol] + 0.020401 cholesterol [cytosol] + 0.011658 CL pool [cytosol] + 0.039036 CTP [cytosol] + 0.046571 cysteine [cytosol] + 0.013183 dATP [nucleus] + 0.009442 dCTP [nucleus] + 0.009898 dGTP [nucleus] + 0.013091 dTTP [nucleus] + 0.275194 glucose-6-phosphate [cytosol] + 0.385872 glutamate [cytosol] + 0.325996 glutamine [cytosol] + 0.538891 glycine [cytosol] + 0.036117 GTP [cytosol] + 20.6508 H2O [cytosol] + 0.126406 histidine [cytosol] + 0.286078 isoleucine [cytosol] + 0.545544 leucine [cytosol] + 0.592114 lysine [cytosol] + 0.153018 methionine [cytosol] + 0.154463 PC-LD pool [cytosol] + 0.055374 PE-LD pool [cytosol] + 0.259466 phenylalanine [cytosol] + 0.023315 PI pool [cytosol] + 0.412484 proline [cytosol] + 0.005829 PS-LD pool [cytosol] + 0.392525 serine [cytosol] + 0.017486 SM pool [cytosol] + 0.31269 threonine [cytosol] + 0.013306 tryptophan [cytosol] + 0.159671 tyrosine [cytosol] + 0.053446 UTP [cytosol] + 0.352607 valine [cytosol] + 0.002914 PG-CL pool [cytosol] => 20.6508 ADP [cytosol] + 20.6508 H+ [cytosol] + 20.6508 Pi [cytosol] + biomass [cytosol]